Amino acid metabolism > biosynthesis > glutamate family > histidine > imidazoleglycerol-phosphate dehydratase
Asparagus officinalis, MapMan bin assignment (PLAZA 5.0)

Identifier: 4.1.1.2.6
Parent bin: Amino acid metabolism > biosynthesis > glutamate family > histidine

Genes assigned to this bin (1):
- evm.TU.AsparagusV1_02.586.V1.1
